A KEGG organism pathway
Organism: Alienimonas californiensis (Prokaryotes > Bacteria > Planctomycetota > Alienimonas)
Projected from a reference pathway through KEGG orthologs, so not all of it need apply to this organism.

[Reactions]
  Succinate <=> Fumarate. Quinone + Succinate <=> Hydroquinone + Fumarate (R02164, EC 1.3.5.1). Catalysed by succinate dehydrogenase flavoprotein subunit: frdA (CA12_39470); succinate dehydrogenase iron-sulfur subunit: frdB (CA12_39480); succinate dehydrogenase cytochrome b subunit: CA12_39460.
  Pyruvate => (S)-2-Acetolactate. (S)-2-Acetolactate + CO2 <=> 2 Pyruvate (R00226, EC 2.2.1.6). Catalysed by acetolactate synthase I/II/III large subunit: ilvB (CA12_01840); acetolactate synthase I/III small subunit: ilvH (CA12_12280).

The pathway described above: Butanoate metabolism - Alienimonas californiensis
KEGG pathway acaf00650
Class: Metabolism > Carbohydrate metabolism
